Organism: Sulfitobacter mediterraneus. Proteins placed by automatic annotation (unreviewed entries).

Member: glucosamine-1-phosphate N-acetyltransferase (EC 2.3.1.157); UDP-N-acetylglucosamine diphosphorylase (EC 2.7.7.23). Genes: glmU (PM02_01520, A0A061SXE4)
  alpha-D-glucosamine 1-phosphate + acetyl-CoA = N-acetyl-alpha-D-glucosamine 1-phosphate + CoA + H(+) [RHEA:13725]
  N-acetyl-alpha-D-glucosamine 1-phosphate + UTP + H(+) = UDP-N-acetyl-alpha-D-glucosamine + diphosphate [RHEA:13509]
Member: UDP-3-O-(3-hydroxymyristoyl)glucosamine N-acyltransferase (EC 2.3.1.191). Genes: lpxD (PM02_18440, A0A061SIU5)
  a UDP-3-O-[(3R)-3-hydroxyacyl]-alpha-D-glucosamine + a (3R)-hydroxyacyl-[ACP] = a UDP-2-N,3-O-bis[(3R)-3-hydroxyacyl]-alpha-D-glucosamine + holo-[ACP] + H(+) [RHEA:53836]

Pathway: LPS lipid A biosynthesis (bacterial outer membrane biogenesis) in Sulfitobacter mediterraneus.
